Organism: Ligilactobacillus salivarius, genome GCF_900094615.1 (Bacilli); 4 of 4 orthologous groups of one pathway present.

- ProB, Glutamate 5-kinase (COG0263; EC 2.7.2.11): BQ1177_RS03495 (WP_086201553.1, 267 aa)
  L-glutamate + ATP = L-glutamyl 5-phosphate + ADP
- ProA, Gamma-glutamyl phosphate reductase (COG0014; EC 1.2.1.41): BQ1177_RS03490 (WP_086201554.1, 415 aa)
  L-glutamate 5-semialdehyde + phosphate + NADP(+) = L-glutamyl 5-phosphate + NADPH + H(+)
- ProC, Pyrroline-5-carboxylate reductase (COG0345; EC 1.5.1.2): BQ1177_RS01720 (WP_003710562.1, 264 aa)
  (1) L-proline + NAD(+) = (S)-1-pyrroline-5-carboxylate + NADH + 2 H(+). (2) L-proline + NADP(+) = (S)-1-pyrroline-5-carboxylate + NADPH + 2 H(+)
- OCDMu, Ornithine cyclodeaminase (COG2423; EC 4.3.1.12): BQ1177_RS01800 (WP_087118365.1, 327 aa)
  L-ornithine = L-proline + NH4(+)

Pathway or system: Proline biosynthesis.
